Lelliottia_amnigena_S3_bc3__testmultiplegenomes_RAST_fbamodel_SEED_model (TheMEMOLab/SalmonMicrobialGenomeAtlas_SMGA): Ascorbate and aldarate metabolism
Organism: Lelliottia amnigena
5 reactions and 3 genes.
The model file names no subsystems; reactions are grouped by the subsystem or pathway that their identifiers have in BiGG, VMH, KEGG or MetaCyc, so a group may be only a fragment of its pathway.

1. galactarate hydro lyase 5 dehydro 4 deoxy D glucarate forming, EC 4.2.1.42
   D-Mucic acid → H2O + 5-Dehydro-4-deoxy-D-glucarate  (cytosol_0)
   Genes: Lelliottia_amnigena_S3_bc3__testmultiplegenomes.RAST.CDS.1870

2. 5-Dehydro-4-deoxy-D-glucarate tartronate-semialdehyde-lyase, EC 4.1.2.20
   5-Dehydro-4-deoxy-D-glucarate ⇌ Pyruvate + Tartronate semialdehyde  (cytosol_0)
   Genes: Lelliottia_amnigena_S3_bc3__testmultiplegenomes.RAST.CDS.1867

3. rxn02346, EC 4.1.2.20
   Pyruvate + Tartronate semialdehyde ⇌ 2-Dehydro-3-deoxy-D-glucarate  (cytosol_0)
   Genes: Lelliottia_amnigena_S3_bc3__testmultiplegenomes.RAST.CDS.1867

4. D-glucarate hydro-lyase, EC 4.2.1.40
   D-Glucarate → H2O + 2-Dehydro-3-deoxy-D-glucarate  (cytosol_0)
   Genes: Lelliottia_amnigena_S3_bc3__testmultiplegenomes.RAST.CDS.1511

5. D-Glucarate hydro-lyase, EC 4.2.1.40
   D-Glucarate → H2O + 5-Dehydro-4-deoxy-D-glucarate  (cytosol_0)
   Genes: Lelliottia_amnigena_S3_bc3__testmultiplegenomes.RAST.CDS.1511

Genes: Lelliottia_amnigena_S3_bc3__testmultiplegenomes.RAST.CDS.1870, Lelliottia_amnigena_S3_bc3__testmultiplegenomes.RAST.CDS.1511, Lelliottia_amnigena_S3_bc3__testmultiplegenomes.RAST.CDS.1867